One subsystem of ecModel_batch_curated (Yeast-Species-GEMs, ec_Lachancea_thermotolerans_GEM), a genome-scale metabolic model of Lachancea thermotolerans: 11 reactions and 6 genes.

1. acetyl-CoA carboxylase, reaction, EC 6.3.4.14
   acetyl-CoA + ATP + bicarbonate -> ADP + H+ + malonyl-CoA + phosphate  (cytoplasm)
   Genes: BPL1 and ACC1

2. 3-oxoacyl-ACP reductase (3-hydroxybutanoyl-ACP), EC 1.1.1.100
   H+ + NADPH + acetoacetyl-ACP -> NADP(+) + 3-hydroxybutanoyl-ACP  (mitochondrion)
   Genes: OAR1

3. 3-oxoacyl-ACP reductase (3-hydroxyhexanoyl-ACP), EC 1.1.1.100
   H+ + NADPH + 3-oxo-hexanoyl-ACP -> NADP(+) + 3-hydroxyhexanoyl-ACP  (mitochondrion)
   Genes: OAR1

4. 3-oxoacyl-ACP reductase (3-hydroxyoctanoyl-ACP), EC 1.1.1.100
   H+ + NADPH + 3-oxo-octanoyl-ACP -> NADP(+) + 3-hydroxyoctanoyl-ACP  (mitochondrion)
   Genes: OAR1

5. adenosylmethionine-8-amino-7-oxononanoate transaminase, EC 2.6.1.62
   8-amino-7-oxononanoate + S-adenosyl-L-methionine -> 7,8-diaminononanoate + S-adenosyl-4-methylthio-2-oxobutanoate  (cytoplasm)
   Genes: BIO3

6. dethiobiotin synthase, EC 6.3.3.3
   7,8-diaminononanoate + ATP + carbon dioxide -> ADP + dethiobiotin + 3 H+ + phosphate  (cytoplasm)
   Genes: BIO4

7. biotin synthase, EC 2.8.1.6
   dethiobiotin + polysulphur -> biotin + 2 H+  (cytoplasm)
   Genes: BIO2

8. biotin-[acetyl-CoA-carboxylase] ligase, EC 6.3.4.-, 6.3.4.10, 6.3.4.11, 6.3.4.15, 6.3.4.9
   ATP + biotin + H+ -> biotinyl-5'-AMP + diphosphate  (cytoplasm)
   Genes: BPL1

9. biotin synthase (reversible), EC 2.8.1.6
   biotin + 2 H+ -> dethiobiotin + polysulphur  (cytoplasm)
   Genes: BIO2

10. dethiobiotin synthase (reversible), EC 6.3.3.3
   ADP + dethiobiotin + 3 H+ + phosphate -> 7,8-diaminononanoate + ATP + carbon dioxide  (cytoplasm)
   Genes: BIO4

11. adenosylmethionine-8-amino-7-oxononanoate transaminase (reversible), EC 2.6.1.62
   7,8-diaminononanoate + S-adenosyl-4-methylthio-2-oxobutanoate -> 8-amino-7-oxononanoate + S-adenosyl-L-methionine  (cytoplasm)
   Genes: BIO3

Subsystem: Biotin metabolism